Organism: Corallincola holothuriorum. Proteins placed by automatic annotation (unreviewed entries).

Other members. Genes: efp (DU002_18255, A0A368N2H3)

Pathway: polypeptide chain elongation (protein biosynthesis) in Corallincola holothuriorum.
